Dimethylallyl diphosphate biosynthesis in Thermotomaculum hydrothermale

Class: Isoprenoid biosynthesis. Proteins placed by automatic annotation (unreviewed entries).

Sub-pathway: dimethylallyl diphosphate from (2E)-4-hydroxy-3-methylbutenyl diphosphate
Step 1 of 1: 4-hydroxy-3-methylbut-2-enyl diphosphate reductase (EC 1.17.7.4). Genes: lytB (TTHT_1024, A0A7R6SYA3)
  dimethylallyl diphosphate + 2 oxidized [2Fe-2S]-[ferredoxin] + H2O = (2E)-4-hydroxy-3-methylbut-2-enyl diphosphate + 2 reduced [2Fe-2S]-[ferredoxin] + 2 H(+) [RHEA:24825]
  isopentenyl diphosphate + 2 oxidized [2Fe-2S]-[ferredoxin] + H2O = (2E)-4-hydroxy-3-methylbut-2-enyl diphosphate + 2 reduced [2Fe-2S]-[ferredoxin] + 2 H(+) [RHEA:24488]
